One subsystem of EMBL GEMs Echinicola vietnamensis DSM 17526, a genome-scale metabolic model of Echinicola vietnamensis DSM 17526: 84 reactions and 34 genes.
The model file names no subsystems; reactions are grouped by the subsystem or pathway that their identifiers have in BiGG, VMH, KEGG or MetaCyc, so a group may be only a fragment of its pathway.

1. 3,4DHBZ1t LPAREN pp RPAREN
   H+ [periplasm] + 3,4-Dihydroxybenzoate [periplasm] <=> H+ [cytosol] + 3,4-Dihydroxybenzoate [cytosol]

2. H+/Isovalerate symport (periplasm)
   H+ [periplasm] + 3-Methylbutanoic acid [periplasm] => H+ [cytosol] + 3-Methylbutanoic acid [cytosol]
   Genes: WP_015265102.1

3. Na+/Isovalerate symport (periplasm)
   Sodium [periplasm] + 3-Methylbutanoic acid [periplasm] => Sodium [cytosol] + 3-Methylbutanoic acid [cytosol]
   Genes: WP_015265102.1

4. 3OXOADPt LPAREN pp RPAREN
   H+ [periplasm] + 3-Oxoadipate [periplasm] <=> H+ [cytosol] + 3-Oxoadipate [cytosol]

5. 4 hydroxyphenylacetate transport in via proton symport periplasm
   H+ [periplasm] + 4-Hydroxyphenylacetate [periplasm] => H+ [cytosol] + 4-Hydroxyphenylacetate [cytosol]
   Genes: WP_015264265.1

6. 5-Dehydro-D-gluconate transport via proton symport, reversible (periplasm)
   5-Dehydro-D-gluconate [periplasm] + H+ [periplasm] <=> 5-Dehydro-D-gluconate [cytosol] + H+ [cytosol]
   Genes: WP_015265901.1

7. Acetoacetate transport via proton symport  (periplasm)
   Acetoacetate [periplasm] + H+ [periplasm] <=> Acetoacetate [cytosol] + H+ [cytosol]
   Genes: WP_015266332.1

8. Acetate reversible transport via proton symport (periplasm)
   Acetate [periplasm] + H+ [periplasm] <=> Acetate [cytosol] + H+ [cytosol]
   Genes: WP_015265102.1

9. Na+/Acetate symport (periplasm)
   Acetate [periplasm] + Sodium [periplasm] <=> Acetate [cytosol] + Sodium [cytosol]
   Genes: WP_015265102.1

10. Arsenite transporter via sodium antiport (periplasm)
   Arsenite [cytosol] + Sodium [periplasm] => Sodium [cytosol] + Arsenite [periplasm]
   Genes: WP_015264838.1

11. L-aspartate transport in via proton symport (periplasm)
   L-Aspartate [periplasm] + H+ [periplasm] => L-Aspartate [cytosol] + H+ [cytosol]
   Genes: WP_015265347.1

12. Butanol transport via proton symport (periplasm)
   H+ [periplasm] + Butanol [periplasm] <=> H+ [cytosol] + Butanol [cytosol]

13. Butyrate transport via proton symport, reversible (periplasm)
   Butyrate (n-C4:0) [periplasm] + H+ [periplasm] <=> Butyrate (n-C4:0) [cytosol] + H+ [cytosol]
   Genes: WP_015265102.1 or WP_015266332.1

14. Butyrate transport via sodium symport (periplasm)
   Butyrate (n-C4:0) [periplasm] + Sodium [periplasm] => Butyrate (n-C4:0) [cytosol] + Sodium [cytosol]
   Genes: WP_015265102.1

15. Choline transport via proton symport (periplasm)
   Choline [periplasm] + H+ [periplasm] => Choline [cytosol] + H+ [cytosol]
   Genes: WP_015264635.1

16. CO2 transporter via diffusion (periplasm)
   CO2 [periplasm] <=> CO2 [cytosol]
   Genes: none (spontaneous)

17. D-alanine transport in via proton symport (periplasm)
   D-Alanine [periplasm] + H+ [periplasm] => D-Alanine [cytosol] + H+ [cytosol]

18. Ethanol reversible transport via diffusion (periplasm)
   Ethanol [periplasm] <=> Ethanol [cytosol]
   Genes: none (spontaneous)

19. Fatty-acid--CoA ligase (isobutanoate transport via vectoral Co-A coupling)
   ATP [cytosol] + CoA [cytosol] + H+ [periplasm] + Isobutyrate [periplasm] => AMP [cytosol] + H+ [cytosol] + Diphosphate [cytosol] + Isobutyryl-CoA [cytosol]

20. Iron (III) transport via ABC system (GTP) (periplasm)
   GTP [cytosol] + H2O [cytosol] + Fe3+ [periplasm] => Fe3+ [cytosol] + GDP [cytosol] + H+ [cytosol] + Phosphate [cytosol]
   Genes: WP_015264655.1

21. L-fucose transport via proton symport (periplasm)
   L-Fucose [periplasm] + H+ [periplasm] <=> L-Fucose [cytosol] + H+ [cytosol]
   Genes: WP_015264359.1

22. Sn-glycerol-3-phosphoethanolamine transport via ABC system (periplasm)
   ATP [cytosol] + H2O [cytosol] + Sn-Glycero-3-phosphoethanolamine [periplasm] => ADP [cytosol] + Sn-Glycero-3-phosphoethanolamine [cytosol] + H+ [cytosol] + Phosphate [cytosol]

23. Sn-glycerol-3-phosphoglycerol transport via ABC system (periplasm)
   ATP [cytosol] + H2O [cytosol] + Glycerophosphoglycerol [periplasm] => ADP [cytosol] + Glycerophosphoglycerol [cytosol] + H+ [cytosol] + Phosphate [cytosol]

24. D-galacturonate transport via proton symport, reversible (periplasm)
   D-Galacturonate [periplasm] + H+ [periplasm] <=> D-Galacturonate [cytosol] + H+ [cytosol]
   Genes: WP_015266896.1

25. D-gluconate transport via proton symport, reversible (periplasm)
   D-Gluconate [periplasm] + H+ [periplasm] <=> D-Gluconate [cytosol] + H+ [cytosol]
   Genes: WP_015265901.1 or WP_015267522.1

26. D-glucose transport in via proton symport (periplasm)
   D-Glucose [periplasm] + H+ [periplasm] => D-Glucose [cytosol] + H+ [cytosol]
   Genes: WP_015266601.1

27. D-glucuronate transport via proton symport, reversible (periplasm)
   D-Glucuronate [periplasm] + H+ [periplasm] <=> D-Glucuronate [cytosol] + H+ [cytosol]
   Genes: WP_015266896.1

28. L-glutamate transport via proton symport, reversible (periplasm)
   L-Glutamate [periplasm] + H+ [periplasm] <=> L-Glutamate [cytosol] + H+ [cytosol]
   Genes: WP_015265347.1

29. Glycerol-3-phosphate : phosphate antiporter (periplasm)
   Phosphate [cytosol] + Glycerol 3-phosphate [periplasm] => Glycerol 3-phosphate [cytosol] + Phosphate [periplasm]

30. Glycerol transport via channel (periplasm)
   Glycerol [cytosol] <=> Glycerol [periplasm]
   Genes: none (spontaneous)

31. H2O transport via diffusion (periplasm)
   H2O [periplasm] <=> H2O [cytosol]
   Genes: WP_015266887.1 (can also be spontaneous)

32. Hexanoate transport via proton symport, reversible (periplasm)
   H+ [periplasm] + Hexanoate (n-C6:0) [periplasm] <=> H+ [cytosol] + Hexanoate (n-C6:0) [cytosol]
   Genes: WP_015266332.1

33. L-idonate transport via proton symport, reversible (periplasm), EC 3.6.3
   H+ [periplasm] + L-Idonate [periplasm] <=> H+ [cytosol] + L-Idonate [cytosol]
   Genes: WP_015265901.1

34. Na+/myo-inositol symporter (periplasm)
   Myo-Inositol [periplasm] + Sodium [periplasm] => Myo-Inositol [cytosol] + Sodium [cytosol]
   Genes: WP_015267258.1

35. KDO(2)-lipid IV A transport via ABC system (periplasm)
   ATP [cytosol] + H2O [cytosol] + KDO(2)-lipid IV(A) [cytosol] => ADP [cytosol] + H+ [cytosol] + Phosphate [cytosol] + KDO(2)-lipid IV(A) [periplasm]
   Genes: WP_015265554.1 or WP_015265564.1

36. L-Lyxose transport via proton symport (periplasm)
   H+ [periplasm] + L-Lyxose [periplasm] => H+ [cytosol] + L-Lyxose [cytosol]
   Genes: WP_015265517.1

37. Methanol reversible transport via diffusion (periplasm)
   Methanol [periplasm] <=> Methanol [cytosol]
   Genes: none (spontaneous)

38. NMN permease (periplasm)
   NMN [periplasm] => NMN [cytosol]
   Genes: WP_015264945.1

39. Oxalate:Formate antiporter (periplasm)
   Formate [cytosol] + Oxalate [periplasm] <=> Oxalate [cytosol] + Formate [periplasm]

40. Phosphatidate transport via ABC system (n-C12:0, periplasm)
   ATP [cytosol] + H2O [cytosol] + 1,2-didodecanoyl-sn-glycerol 3-phosphate [cytosol] => ADP [cytosol] + H+ [cytosol] + Phosphate [cytosol] + 1,2-didodecanoyl-sn-glycerol 3-phosphate [periplasm]
   Genes: WP_015265554.1 or WP_015265564.1

41. Phosphatidate transport via ABC system (n-C14:0, periplasm)
   ATP [cytosol] + H2O [cytosol] + 1,2-ditetradecanoyl-sn-glycerol 3-phosphate [cytosol] => ADP [cytosol] + H+ [cytosol] + Phosphate [cytosol] + 1,2-ditetradecanoyl-sn-glycerol 3-phosphate [periplasm]
   Genes: WP_015265554.1 or WP_015265564.1

42. Phosphatidate transport via ABC system (n-C14:1, periplasm)
   ATP [cytosol] + H2O [cytosol] + 1,2-ditetradec-7-enoyl-sn-glycerol 3-phosphate [cytosol] => ADP [cytosol] + H+ [cytosol] + Phosphate [cytosol] + 1,2-ditetradec-7-enoyl-sn-glycerol 3-phosphate [periplasm]
   Genes: WP_015265554.1 or WP_015265564.1

43. Phosphatidate transport via ABC system (n-C16:0, periplasm)
   ATP [cytosol] + H2O [cytosol] + 1,2-dihexadecanoyl-sn-glycerol 3-phosphate [cytosol] => ADP [cytosol] + H+ [cytosol] + Phosphate [cytosol] + 1,2-dihexadecanoyl-sn-glycerol 3-phosphate [periplasm]
   Genes: WP_015265554.1 or WP_015265564.1

44. Phosphatidate transport via ABC system (n-C16:1, periplasm)
   ATP [cytosol] + H2O [cytosol] + 1,2-dihexadec-9-enoyl-sn-glycerol 3-phosphate [cytosol] => ADP [cytosol] + H+ [cytosol] + Phosphate [cytosol] + 1,2-dihexadec-9-enoyl-sn-glycerol 3-phosphate [periplasm]
   Genes: WP_015265554.1 or WP_015265564.1

45. Phosphatidate transport via ABC system (n-C18:0, periplasm)
   ATP [cytosol] + H2O [cytosol] + 1,2-dioctadecanoyl-sn-glycerol 3-phosphate [cytosol] => ADP [cytosol] + H+ [cytosol] + Phosphate [cytosol] + 1,2-dioctadecanoyl-sn-glycerol 3-phosphate [periplasm]
   Genes: WP_015265554.1 or WP_015265564.1

46. Phosphatidate transport via ABC system (n-C18:1, periplasm)
   ATP [cytosol] + H2O [cytosol] + 1,2-dioctadec-11-enoyl-sn-glycerol 3-phosphate [cytosol] => ADP [cytosol] + H+ [cytosol] + Phosphate [cytosol] + 1,2-dioctadec-11-enoyl-sn-glycerol 3-phosphate [periplasm]
   Genes: WP_015265554.1 or WP_015265564.1

47. Phenylacetic acid transport via sodium symport MSF
   Sodium [periplasm] + Phenylacetic acid [periplasm] <=> Sodium [cytosol] + Phenylacetic acid [cytosol]

48. Phosphatidylethanolamine transport via ABC system (n-C12:0, periplasm)
   ATP [cytosol] + H2O [cytosol] + Phosphatidylethanolamine (didodecanoyl, n-C12:0) [cytosol] => ADP [cytosol] + H+ [cytosol] + Phosphate [cytosol] + Phosphatidylethanolamine (didodecanoyl, n-C12:0) [periplasm]
   Genes: WP_015265554.1 or WP_015265564.1

49. Phosphatidylethanolamine transport via ABC system (n-C14:0, periplasm)
   ATP [cytosol] + H2O [cytosol] + Phosphatidylethanolamine (ditetradecanoyl, n-C14:0) [cytosol] => ADP [cytosol] + H+ [cytosol] + Phosphate [cytosol] + Phosphatidylethanolamine (ditetradecanoyl, n-C14:0) [periplasm]
   Genes: WP_015265554.1 or WP_015265564.1

50. Phosphatidylethanolamine transport via ABC system (n-C14:1, periplasm)
   ATP [cytosol] + H2O [cytosol] + Phosphatidylethanolamine (ditetradec-7-enoyl, n-C14:1) [cytosol] => ADP [cytosol] + H+ [cytosol] + Phosphate [cytosol] + Phosphatidylethanolamine (ditetradec-7-enoyl, n-C14:1) [periplasm]
   Genes: WP_015265554.1 or WP_015265564.1

51. Phosphatidylethanolamine transport via ABC system (n-C16:0, periplasm)
   ATP [cytosol] + H2O [cytosol] + Phosphatidylethanolamine (dihexadecanoyl, n-C16:0) [cytosol] => ADP [cytosol] + H+ [cytosol] + Phosphate [cytosol] + Phosphatidylethanolamine (dihexadecanoyl, n-C16:0) [periplasm]
   Genes: WP_015265554.1 or WP_015265564.1

52. Phosphatidylethanolamine transport via ABC system (n-C16:1, periplasm)
   ATP [cytosol] + H2O [cytosol] + Phosphatidylethanolamine (dihexadec-9enoyl, n-C16:1) [cytosol] => ADP [cytosol] + H+ [cytosol] + Phosphate [cytosol] + Phosphatidylethanolamine (dihexadec-9enoyl, n-C16:1) [periplasm]
   Genes: WP_015265554.1 or WP_015265564.1

53. Phosphatidylethanolamine transport via ABC system (n-C18:0, periplasm)
   ATP [cytosol] + H2O [cytosol] + Phosphatidylethanolamine (dioctadecanoyl, n-C18:0) [cytosol] => ADP [cytosol] + H+ [cytosol] + Phosphate [cytosol] + Phosphatidylethanolamine (dioctadecanoyl, n-C18:0) [periplasm]
   Genes: WP_015265554.1 or WP_015265564.1

54. Phosphatidylethanolamine transport via ABC system (n-C18:1, periplasm)
   ATP [cytosol] + H2O [cytosol] + Phosphatidylethanolamine (dioctadec-11-enoyl, n-C18:1) [cytosol] => ADP [cytosol] + H+ [cytosol] + Phosphate [cytosol] + Phosphatidylethanolamine (dioctadec-11-enoyl, n-C18:1) [periplasm]
   Genes: WP_015265554.1 or WP_015265564.1

55. Phosphatidylglycerol transport via ABC system (n-C12:0, periplasm)
   ATP [cytosol] + H2O [cytosol] + Phosphatidylglycerol (didodecanoyl, n-C12:0) [cytosol] => ADP [cytosol] + H+ [cytosol] + Phosphate [cytosol] + Phosphatidylglycerol (didodecanoyl, n-C12:0) [periplasm]
   Genes: WP_015265554.1 or WP_015265564.1

56. Phosphatidylglycerol transport via ABC system (n-C14:0, periplasm)
   ATP [cytosol] + H2O [cytosol] + Phosphatidylglycerol (ditetradecanoyl, n-C14:0) [cytosol] => ADP [cytosol] + H+ [cytosol] + Phosphate [cytosol] + Phosphatidylglycerol (ditetradecanoyl, n-C14:0) [periplasm]
   Genes: WP_015265554.1 or WP_015265564.1

57. Phosphatidylglycerol transport via ABC system (n-C14:1, periplasm)
   ATP [cytosol] + H2O [cytosol] + Phosphatidylglycerol (ditetradec-7-enoyl, n-C14:1) [cytosol] => ADP [cytosol] + H+ [cytosol] + Phosphate [cytosol] + Phosphatidylglycerol (ditetradec-7-enoyl, n-C14:1) [periplasm]
   Genes: WP_015265554.1 or WP_015265564.1

58. Phosphatidylglycerol transport via ABC system (n-C16:0, periplasm)
   ATP [cytosol] + H2O [cytosol] + Phosphatidylglycerol (dihexadecanoyl, n-C16:0) [cytosol] => ADP [cytosol] + H+ [cytosol] + Phosphate [cytosol] + Phosphatidylglycerol (dihexadecanoyl, n-C16:0) [periplasm]
   Genes: WP_015265554.1 or WP_015265564.1

59. Phosphatidylglycerol transport via ABC system (n-C16:1, periplasm)
   ATP [cytosol] + H2O [cytosol] + Phosphatidylglycerol (dihexadec-9-enoyl, n-C16:1) [cytosol] => ADP [cytosol] + H+ [cytosol] + Phosphate [cytosol] + Phosphatidylglycerol (dihexadec-9-enoyl, n-C16:1) [periplasm]
   Genes: WP_015265554.1 or WP_015265564.1

60. Phosphatidylglycerol transport via ABC system (n-C18:0, periplasm)
   ATP [cytosol] + H2O [cytosol] + Phosphatidylglycerol (dioctadecanoyl, n-C18:0) [cytosol] => ADP [cytosol] + H+ [cytosol] + Phosphate [cytosol] + Phosphatidylglycerol (dioctadecanoyl, n-C18:0) [periplasm]
   Genes: WP_015265554.1 or WP_015265564.1

61. Phosphatidylglycerol transport via ABC system (n-C18:1, periplasm)
   ATP [cytosol] + H2O [cytosol] + Phosphatidylglycerol (dioctadec-11-enoyl, n-C18:1) [cytosol] => ADP [cytosol] + H+ [cytosol] + Phosphate [cytosol] + Phosphatidylglycerol (dioctadec-11-enoyl, n-C18:1) [periplasm]
   Genes: WP_015265554.1 or WP_015265564.1

62. Inorganic diphosphatase (one proton translocation) (periplasm), EC 3.6.1.1
   H2O [cytosol] + Diphosphate [cytosol] => 2 Phosphate [cytosol] + H+ [periplasm]
   Genes: WP_015267488.1

63. H+/Propionate symporter (periplasm)
   H+ [periplasm] + Propionate (n-C3:0) [periplasm] => H+ [cytosol] + Propionate (n-C3:0) [cytosol]
   Genes: WP_015265102.1

64. Na+/Propionate symporter (periplasm)
   Sodium [periplasm] + Propionate (n-C3:0) [periplasm] => Sodium [cytosol] + Propionate (n-C3:0) [cytosol]
   Genes: WP_015265102.1

65. Putrescine transport via ABC system (periplasm), EC 3.6.3.31
   ATP [cytosol] + H2O [cytosol] + Putrescine [periplasm] => ADP [cytosol] + H+ [cytosol] + Phosphate [cytosol] + Putrescine [cytosol]
   Genes: WP_015267413.1

66. Pyruvate reversible transport via proton symport (periplasm)
   H+ [periplasm] + Pyruvate [periplasm] <=> H+ [cytosol] + Pyruvate [cytosol]
   Genes: WP_015265102.1

67. Pyruvate transport via sodium symport
   Sodium [periplasm] + Pyruvate [periplasm] => Sodium [cytosol] + Pyruvate [cytosol]
   Genes: WP_015265102.1

68. Taurine transport via ABC system (periplasm), EC 3.6.3.36
   ATP [cytosol] + H2O [cytosol] + Taurine [periplasm] => ADP [cytosol] + H+ [cytosol] + Phosphate [cytosol] + Taurine [cytosol]

69. D-xylose transport in via proton symport (periplasm)
   H+ [periplasm] + D-Xylose [periplasm] => H+ [cytosol] + D-Xylose [cytosol]
   Genes: WP_015266596.1 or WP_015266601.1

70. Arsenate reversible transport via symport (periplasm)
   H+ [periplasm] + Arsenate [periplasm] <=> Arsenate [cytosol] + H+ [cytosol]

71. Arsenate transporter via sodium antiport (periplasm)
   Arsenate [cytosol] + Sodium [periplasm] => Sodium [cytosol] + Arsenate [periplasm]
   Genes: WP_015264838.1

72. Cadmium (Cd+2) transport out via proton antiport (periplasm)
   Cadmium [cytosol] + H+ [periplasm] + Potassium [periplasm] => H+ [cytosol] + Potassium [cytosol] + Cadmium [periplasm]
   Genes: (WP_015266239.1 and WP_015266989.1 and WP_015267869.1 and WP_015268165.1) or (WP_015267381.1 and WP_015268165.1 and WP_015268178.1 and WP_015268309.1)

73. Ammonium transport out via K+ antiport (periplasm)
   Potassium [cytosol] + Ammonium [periplasm] => Ammonium [cytosol] + Potassium [periplasm]
   Genes: WP_015267296.1

74. Cobalt transport out via proton antiporter (periplasm)
   Co2+ [cytosol] + H+ [periplasm] + Potassium [periplasm] => H+ [cytosol] + Potassium [cytosol] + Co2+ [periplasm]
   Genes: (WP_015266239.1 and WP_015266989.1 and WP_015267869.1 and WP_015268165.1) or (WP_015267381.1 and WP_015268165.1 and WP_015268178.1 and WP_015268309.1)

75. Iron(II) transport out via antiport (periplasm)
   Fe2+ [cytosol] + H+ [periplasm] + Potassium [periplasm] => H+ [cytosol] + Potassium [cytosol] + Fe2+ [periplasm]
   Genes: (WP_015266239.1 and WP_015266989.1 and WP_015267869.1 and WP_015268165.1) or (WP_015267381.1 and WP_015268165.1 and WP_015268178.1 and WP_015268309.1)

76. Iron (II) transport via ABC system (GTP) (periplasm)
   GTP [cytosol] + H2O [cytosol] + Fe2+ [periplasm] => Fe2+ [cytosol] + GDP [cytosol] + H+ [cytosol] + Phosphate [cytosol]
   Genes: WP_015264655.1

77. Nickel transport out via antiport (periplasm)
   Nickel [cytosol] + H+ [periplasm] + Potassium [periplasm] => H+ [cytosol] + Potassium [cytosol] + Nickel [periplasm]
   Genes: (WP_015266239.1 and WP_015266989.1 and WP_015267869.1 and WP_015268165.1) or (WP_015267381.1 and WP_015268165.1 and WP_015268178.1 and WP_015268309.1)

78. Zinc transport out via antiport (periplasm)
   Zinc [cytosol] + H+ [periplasm] + Potassium [periplasm] => H+ [cytosol] + Potassium [cytosol] + Zinc [periplasm]
   Genes: (WP_015266239.1 and WP_015266989.1 and WP_015267869.1 and WP_015268165.1) or (WP_015267381.1 and WP_015268165.1 and WP_015268178.1 and WP_015268309.1)

79. Citrate transport out via proton antiport (periplasm)
   Citrate [cytosol] + H+ [periplasm] => H+ [cytosol] + Citrate [periplasm]

80. Citrate transport via succinate antiport (periplasm)
   Succinate [cytosol] + Citrate [periplasm] => Citrate [cytosol] + Succinate [periplasm]
   Genes: WP_015267927.1

81. D-arabinose transport via proton symport (periplasm)
   H+ [periplasm] + D Arabinose [periplasm] => H+ [cytosol] + D Arabinose [cytosol]

82. D-arabinose transport via proton antiport (periplasm)
   H+ [periplasm] + D Arabinose [cytosol] => H+ [cytosol] + D Arabinose [periplasm]
   Genes: WP_015267662.1

83. Indole transport via proton symport, irreversible (periplasm)
   H+ [cytosol] + Indole [cytosol] => H+ [periplasm] + Indole [periplasm]
   Genes: WP_015267495.1 or (WP_015267494.1 and WP_015267495.1) or (WP_015267494.1 and WP_015267495.1 and WP_015268133.1)

84. Indole transport via proton symport, reversible (periplasm)
   H+ [periplasm] + Indole [periplasm] <=> H+ [cytosol] + Indole [cytosol]

Genes: WP_015265102.1, WP_015264265.1, WP_015265901.1, WP_015266332.1, WP_015264838.1, WP_015265347.1, WP_015266239.1, WP_015266989.1, WP_015267869.1, WP_015268165.1, WP_015267381.1, WP_015268178.1, WP_015268309.1, WP_015264635.1, WP_015267927.1, WP_015267662.1, WP_015264655.1, WP_015264359.1, WP_015266896.1, WP_015267522.1, WP_015266601.1, WP_015266887.1, WP_015267495.1, WP_015267494.1, WP_015268133.1, WP_015267258.1, WP_015265554.1, WP_015265564.1, WP_015265517.1, WP_015267296.1, WP_015264945.1, WP_015267488.1, WP_015267413.1, WP_015266596.1

Subsystem: Transport, Inner Membrane